Protein glycosylation in Micromonospora olivasterospora

Class: Protein modification. Proteins placed by automatic annotation (unreviewed entries).

Other members. Genes: JD77_03255 (A0A562ICA7), JD77_05530 (A0A562IIG1)
